Valine, leucine and isoleucine biosynthesis - Corynebacterium lactis
KEGG pathway clw00290
Organism: Corynebacterium lactis (Prokaryotes > Bacteria > Actinomycetota > Corynebacterium)
Genes are placed on KEGG's reference pathway by orthology. The organism may not use every step.
Class: Metabolism > Amino acid metabolism

Valine/isoleucine biosynthesis, pyruvate => valine / 2-oxobutanoate => isoleucine (module M00019, complete in this genome)
Step 1: Pyruvate => (S)-2-Acetolactate. (S)-2-Acetolactate + CO2 <=> 2 Pyruvate (R00226, EC 2.2.1.6). Catalysed by acetolactate synthase I/II/III large subunit: CLAC_04795, CLAC_08215; acetolactate synthase I/III small subunit: CLAC_04800.
Step 2: (S)-2-Acetolactate <=> 3-Hydroxy-3-methyl-2-oxobutanoic acid (R05071, EC 1.1.1.86). Catalysed by ketol-acid reductoisomerase: CLAC_04805.
Step 3: 3-Hydroxy-3-methyl-2-oxobutanoic acid <=> (R)-2,3-Dihydroxy-3-methylbutanoate. (R)-2,3-Dihydroxy-3-methylbutanoate + NADP+ <=> 3-Hydroxy-3-methyl-2-oxobutanoic acid + NADPH + H+ (R04440, EC 1.1.1.86). Catalysed by ketol-acid reductoisomerase: CLAC_04805.
* Alternative to steps 2-3: (S)-2-Acetolactate => (R)-2,3-Dihydroxy-3-methylbutanoate. (R)-2,3-Dihydroxy-3-methylbutanoate + NADP+ <=> (S)-2-Acetolactate + NADPH + H+ (R04439, EC 1.1.1.86). Catalysed by ketol-acid reductoisomerase: CLAC_04805.
Step 4: (R)-2,3-Dihydroxy-3-methylbutanoate => 3-Methyl-2-oxobutanoic acid. (R)-2,3-Dihydroxy-3-methylbutanoate <=> 3-Methyl-2-oxobutanoic acid + H2O (R04441, EC 4.2.1.9). Catalysed by dihydroxy-acid dehydratase: CLAC_04780.
Step 5: 3-Methyl-2-oxobutanoic acid => L-Valine. L-Valine + 2-Oxoglutarate <=> 3-Methyl-2-oxobutanoic acid + L-Glutamate (R01214, EC 2.6.1.42). Catalysed by branched-chain amino acid aminotransferase: CLAC_08080.
Step 6: New starting compound: 2-Oxobutanoate => (S)-2-Aceto-2-hydroxybutanoate. Pyruvate + 2-Oxobutanoate <=> (S)-2-Aceto-2-hydroxybutanoate + CO2 (R08648, EC 2.2.1.6). Catalysed by acetolactate synthase I/II/III large subunit: CLAC_04795, CLAC_08215; acetolactate synthase I/III small subunit: CLAC_04800.
Step 7: (S)-2-Aceto-2-hydroxybutanoate <=> (R)-3-Hydroxy-3-methyl-2-oxopentanoate (R05069, EC 1.1.1.86). Catalysed by ketol-acid reductoisomerase: CLAC_04805.
Step 8: (R)-3-Hydroxy-3-methyl-2-oxopentanoate <=> (R)-2,3-Dihydroxy-3-methylpentanoate. (R)-2,3-Dihydroxy-3-methylpentanoate + NADP+ <=> (R)-3-Hydroxy-3-methyl-2-oxopentanoate + NADPH + H+ (R05068, EC 1.1.1.86). Catalysed by ketol-acid reductoisomerase: CLAC_04805.
Step 9: (R)-2,3-Dihydroxy-3-methylpentanoate => (S)-3-Methyl-2-oxopentanoic acid. (R)-2,3-Dihydroxy-3-methylpentanoate <=> (S)-3-Methyl-2-oxopentanoic acid + H2O (R05070, EC 4.2.1.9). Catalysed by dihydroxy-acid dehydratase: CLAC_04780.
Step 10: (S)-3-Methyl-2-oxopentanoic acid => L-Isoleucine. L-Isoleucine + 2-Oxoglutarate <=> (S)-3-Methyl-2-oxopentanoic acid + L-Glutamate (R02199, EC 2.6.1.42). Catalysed by branched-chain amino acid aminotransferase: CLAC_08080.

Leucine biosynthesis, 2-oxoisovalerate => 2-oxoisocaproate (module M00432, complete in this genome)
Step 1: 3-Methyl-2-oxobutanoic acid + Acetyl-CoA => alpha-Isopropylmalate. alpha-Isopropylmalate + CoA <=> Acetyl-CoA + 3-Methyl-2-oxobutanoic acid + H2O (R01213, EC 2.3.3.13). Catalysed by 2-isopropylmalate synthase: CLAC_00845.
Step 2: alpha-Isopropylmalate <=> (2R,3S)-3-Isopropylmalate. alpha-Isopropylmalate <=> 2-Isopropylmaleate + H2O (R03968, EC 4.2.1.33). Catalysed by 3-isopropylmalate/(R)-2-methylmalate dehydratase large subunit: CLAC_04980; 3-isopropylmalate/(R)-2-methylmalate dehydratase small subunit: CLAC_04985. Then: (2R,3S)-3-Isopropylmalate <=> 2-Isopropylmaleate + H2O (R04001, EC 4.2.1.33). Catalysed by 3-isopropylmalate/(R)-2-methylmalate dehydratase large subunit: CLAC_04980; 3-isopropylmalate/(R)-2-methylmalate dehydratase small subunit: CLAC_04985.
Step 3: (2R,3S)-3-Isopropylmalate => 4-Methyl-2-oxopentanoate. (2R,3S)-3-Isopropylmalate + NAD+ <=> (2S)-2-Isopropyl-3-oxosuccinate + NADH + H+ (R04426, EC 1.1.1.85). Catalysed by 3-isopropylmalate dehydrogenase: CLAC_04835. Then: 4-Methyl-2-oxopentanoate + CO2 <=> (2S)-2-Isopropyl-3-oxosuccinate (R01652). Non-enzymatic.

Isoleucine biosynthesis, pyruvate => 2-oxobutanoate (module M00535, partly present)
Step 1: Pyruvate => (R)-2-Methylmalate. Reaction R07399. No gene is listed for this step.
Step 2: (R)-2-Methylmalate => 2-Methylmaleate. (R)-2-Methylmalate <=> 2-Methylmaleate + H2O (R03896, EC 4.2.1.35). Catalysed by 3-isopropylmalate/(R)-2-methylmalate dehydratase large subunit: CLAC_04980; 3-isopropylmalate/(R)-2-methylmalate dehydratase small subunit: CLAC_04985.
Step 3: 2-Methylmaleate => D-erythro-3-Methylmalate. 2-Methylmaleate + H2O <=> D-erythro-3-Methylmalate (R03898, EC 4.2.1.35). Catalysed by 3-isopropylmalate/(R)-2-methylmalate dehydratase large subunit: CLAC_04980; 3-isopropylmalate/(R)-2-methylmalate dehydratase small subunit: CLAC_04985.
Step 4: D-erythro-3-Methylmalate => 2-Oxobutanoate. 2-Oxobutanoate + CO2 + NADH + H+ <=> D-erythro-3-Methylmalate + NAD+ (R00994, EC 1.1.1.85). Catalysed by 3-isopropylmalate dehydrogenase: CLAC_04835.

Further reactions
* L-Threonine => 2-Oxobutanoate. L-Threonine <=> 2-Oxobutanoate + Ammonia (R00996, EC 4.3.1.19). Catalysed by threonine dehydratase: CLAC_07750.
* 3-Methyl-2-oxobutanoic acid <=> L-Valine. L-Valine + Pyruvate <=> 3-Methyl-2-oxobutanoic acid + L-Alanine (R01215, EC 2.6.1.66). Catalysed by alanine-synthesizing transaminase: CLAC_11480.
* L-Leucine <=> 4-Methyl-2-oxopentanoate. L-Leucine + 2-Oxoglutarate <=> 4-Methyl-2-oxopentanoate + L-Glutamate (R01090, EC 2.6.1.42). Catalysed by branched-chain amino acid aminotransferase: CLAC_08080.

Modules complete in this genome
* Valine/isoleucine biosynthesis, pyruvate => valine / 2-oxobutanoate => isoleucine (M00019)
* Isoleucine biosynthesis, threonine => 2-oxobutanoate => isoleucine (M00570)
* Leucine biosynthesis, 2-oxoisovalerate => 2-oxoisocaproate (M00432)
